Purine nucleoside salvage in Caligus clemensi

Class: Purine metabolism. Proteins placed by automatic annotation (unreviewed entries).

Member: purine-nucleoside phosphorylase (EC 2.4.2.1). Genes: PNPH (C1C0Q7)
  guanosine + phosphate = alpha-D-ribose 1-phosphate + guanine [RHEA:13233]
  inosine + phosphate = alpha-D-ribose 1-phosphate + hypoxanthine [RHEA:27646]
  2'-deoxyinosine + phosphate = 2-deoxy-alpha-D-ribose 1-phosphate + hypoxanthine [RHEA:27750]
  2'-deoxyguanosine + phosphate = 2-deoxy-alpha-D-ribose 1-phosphate + guanine [RHEA:27738]
